Membrane Lipid Metabolism in Nitrosomonas mobilis
Subsystem of EMBL GEMs Nitrosomonas mobilis, a genome-scale metabolic model of Nitrosomonas mobilis. It holds 54 reactions and 17 genes.
The model file names no subsystems; reactions are grouped by the subsystem or pathway that their identifiers have in BiGG, VMH, KEGG or MetaCyc, so a group may be only a fragment of its pathway.

1. Acyl-CoA dehydrogenase (butanoyl-CoA) (ACOAD1f), EC 1.3.99.3
   Butanoyl-CoA + FAD <-> Crotonoyl-CoA + FADH2  (cytosol)
   Genes: WP_090284649.1

2. 3-hydroxyacyl-CoA dehydratase (3-hydroxybutanoyl-CoA) (ECOAH1), EC 4.2.1.55
   (S)-3-Hydroxybutanoyl-CoA <-> Crotonoyl-CoA + H2O  (cytosol)
   Genes: WP_090288277.1

3. Acyl-CoA dehydrogenase (hexanoyl-CoA) (ACOAD2f), EC 1.3.99.3
   FAD + Hexanoyl-CoA (n-C6:0CoA) <-> FADH2 + Trans-Hex-2-enoyl-CoA  (cytosol)
   Genes: WP_090284649.1

4. 3-hydroxyacyl-CoA dehydratase (3-hydroxyhexanoyl-CoA) (ECOAH2), EC 4.2.1.74
   (S)-3-Hydroxyhexanoyl-CoA <-> H2O + Trans-Hex-2-enoyl-CoA  (cytosol)
   Genes: WP_090288277.1

5. Acyl-CoA dehydrogenase (octanoyl-CoA) (ACOAD3f), EC 1.3.99.3
   FAD + Octanoyl-CoA (n-C8:0CoA) <-> FADH2 + Trans-Oct-2-enoyl-CoA  (cytosol)
   Genes: WP_090284649.1

6. 3-hydroxyacyl-CoA dehydratase (3-hydroxyoctanoyl-CoA) (ECOAH3), EC 4.2.1.74
   (S)-3-Hydroxyoctanoyl-CoA <-> H2O + Trans-Oct-2-enoyl-CoA  (cytosol)
   Genes: WP_090288277.1

7. Acyl-CoA dehydrogenase (dodecanoyl-CoA) (ACOAD5f), EC 1.3.99.3
   Dodecanoyl-CoA (n-C12:0CoA) + FAD -> Trans-Dodec-2-enoyl-CoA + FADH2  (cytosol)
   Genes: WP_090284649.1

8. 3-hydroxyacyl-CoA dehydratase (3-hydroxydodecanoyl-CoA) (ECOAH5), EC 4.2.1.74
   (S)-3-Hydroxydodecanoyl-CoA <-> Trans-Dodec-2-enoyl-CoA + H2O  (cytosol)
   Genes: WP_090288277.1

9. Acyl-CoA dehydrogenase (tetradecanoyl-CoA) (ACOAD6f), EC 1.3.99.3
   FAD + Tetradecanoyl-CoA (n-C14:0CoA) <-> FADH2 + Trans-Tetradec-2-enoyl-CoA  (cytosol)
   Genes: WP_090284649.1

10. 3-cis-2-trans-enoyl-CoA isomerase (CTECOAI6), EC 5.3.3.8
   Tetradecenoyl-CoA (n-C14:1CoA) <-> Trans-Tetradec-2-enoyl-CoA  (cytosol)
   Genes: WP_090286809.1

11. 3-hydroxyacyl-CoA dehydratase (3-hydroxytetradecanoyl-CoA) (ECOAH6), EC 4.2.1.74
   (S)-3-Hydroxytetradecanoyl-CoA <-> H2O + Trans-Tetradec-2-enoyl-CoA  (cytosol)
   Genes: WP_090288277.1

12. Acyl-CoA dehydrogenase (octadecanoyl-CoA) (ACOAD8f)
   FAD + Stearoyl-CoA (n-C18:0CoA) <-> FADH2 + Trans-Octadec-2-enoyl-CoA  (cytosol)
   Genes: WP_090284649.1

13. 3-cis-2-trans-enoyl-CoA isomerase (CTECOAI8), EC 5.3.3.8
   Octadecenoyl-CoA (n-C18:1CoA) <-> Trans-Octadec-2-enoyl-CoA  (cytosol)
   Genes: WP_090286809.1

14. 3-hydroxyacyl-CoA dehydratase (3-hydroxyoctadecanoyl-CoA) (ECOAH8), EC 4.2.1.134
   (S)-3-Hydroxyoctadecanoyl-CoA <-> H2O + Trans-Octadec-2-enoyl-CoA  (cytosol)

15. 3-cis-2-trans-enoyl-CoA isomerase (CTECOAI7), EC 5.3.3.8
   Hexadecenoyl-CoA (n-C16:1CoA) <-> Trans-Hexadec-2-enoyl-CoA  (cytosol)
   Genes: WP_090286809.1

16. Acyl-CoA dehydrogenase (hexadecanoyl-CoA) (ACOAD7f), EC 1.3.99.3
   FAD + Palmitoyl-CoA (n-C16:0CoA) <-> FADH2 + Trans-Hexadec-2-enoyl-CoA  (cytosol)
   Genes: WP_090284649.1

17. 3-hydroxyacyl-CoA dehydratase (3-hydroxyhexadecanoyl-CoA) (ECOAH7), EC 4.2.1.74
   (S)-3-Hydroxyhexadecanoyl-CoA <-> H2O + Trans-Hexadec-2-enoyl-CoA  (cytosol)
   Genes: WP_090288277.1

18. 3-hydroxyacyl-CoA dehydrogenase (3-oxooctadecanoyl-CoA) (HACD8i), EC 1.1.1.35
   (S)-3-Hydroxyoctadecanoyl-CoA + NAD+ -> 3-Oxooctadecanoyl-CoA + H+ + NADH  (cytosol)
   Genes: WP_090286809.1

19. Acetyl-CoA acyltransferase (hexadecanoyl-CoA), (r) (ACACT8r)
   3-Oxooctadecanoyl-CoA + CoA <-> Acetyl-CoA + Palmitoyl-CoA (n-C16:0CoA)  (cytosol)
   Genes: WP_090286743.1

20. Acetyl-CoA C-acetyltransferase (ACACT1r), EC 2.3.1.9
   2 Acetyl-CoA <-> Acetoacetyl-CoA + CoA  (cytosol)
   Genes: WP_090286743.1 or WP_090288279.1

21. 3-hydroxyacyl-CoA dehydrogenase (acetoacetyl-CoA) (HACD1), EC 1.1.1.35
   Acetoacetyl-CoA + H+ + NADH <-> (S)-3-Hydroxybutanoyl-CoA + NAD+  (cytosol)
   Genes: WP_090288277.1

22. 3-hydroxyacyl-CoA dehydrogenase (acetoacetyl-CoA) (HACD1i), EC 1.1.1.35
   (S)-3-Hydroxybutanoyl-CoA + NAD+ -> Acetoacetyl-CoA + H+ + NADH  (cytosol)
   Genes: WP_090286809.1

23. Acetyl-CoA C-acyltransferase (butanoyl-CoA) (r) (ACACT2r), EC 2.3.1.9
   Acetyl-CoA + Butanoyl-CoA <-> 3-Oxohexanoyl-CoA + CoA  (cytosol)
   Genes: WP_090286743.1 or WP_090288279.1

24. 3-hydroxyacyl-CoA dehydrogenase (3-oxohexanoyl-CoA) (HACD2), EC 1.1.1.35
   3-Oxohexanoyl-CoA + H+ + NADH <-> (S)-3-Hydroxyhexanoyl-CoA + NAD+  (cytosol)
   Genes: WP_090288277.1

25. 3-hydroxyacyl-CoA dehydrogenase (3-oxohexanoyl-CoA) (HACD2i), EC 1.1.1.35
   (S)-3-Hydroxyhexanoyl-CoA + NAD+ -> 3-Oxohexanoyl-CoA + H+ + NADH  (cytosol)
   Genes: WP_090286809.1

26. Acetyl-CoA C-acyltransferase (hexanoyl-CoA) (r) (ACACT3r), EC 2.3.1.9
   Acetyl-CoA + Hexanoyl-CoA (n-C6:0CoA) <-> 3-Oxooctanoyl-CoA + CoA  (cytosol)
   Genes: WP_090286743.1 or WP_090288279.1

27. 3-hydroxyacyl-CoA dehydrogenase (3-oxooctanoyl-CoA) (HACD3), EC 1.1.1.35
   3-Oxooctanoyl-CoA + H+ + NADH <-> (S)-3-Hydroxyoctanoyl-CoA + NAD+  (cytosol)
   Genes: WP_090288277.1

28. 3-hydroxyacyl-CoA dehydrogenase (3-oxooctanoyl-CoA) (HACD3i), EC 1.1.1.35
   (S)-3-Hydroxyoctanoyl-CoA + NAD+ -> 3-Oxooctanoyl-CoA + H+ + NADH  (cytosol)
   Genes: WP_090286809.1

29. Acetyl-CoA C-acyltransferase (octanoyl-CoA) (r) (ACACT4r), EC 2.3.1.9
   Acetyl-CoA + Octanoyl-CoA (n-C8:0CoA) <-> 3-Oxodecanoyl-CoA + CoA  (cytosol)
   Genes: WP_090286743.1 or WP_090288279.1

30. 3-hydroxyacyl-CoA dehydrogenase (3-oxodecanoyl-CoA) (HACD4), EC 1.1.1.35
   3-Oxodecanoyl-CoA + H+ + NADH <-> (S)-3-Hydroxydecanoyl-CoA + NAD+  (cytosol)
   Genes: WP_090288277.1

31. 3-hydroxyacyl-CoA dehydratase (3-hydroxydecanoyl-CoA) (ECOAH4), EC 4.2.1.74
   (S)-3-Hydroxydecanoyl-CoA <-> Trans-Dec-2-enoyl-CoA + H2O  (cytosol)
   Genes: WP_090288277.1

32. Acyl-CoA dehydrogenase (decanoyl-CoA) (ACOAD4f), EC 1.3.99.3
   Decanoyl-CoA (n-C10:0CoA) + FAD <-> Trans-Dec-2-enoyl-CoA + FADH2  (cytosol)
   Genes: WP_090284649.1

33. 3-hydroxyacyl-CoA dehydrogenase (3-oxodecanoyl-CoA) (HACD4i), EC 1.1.1.35
   (S)-3-Hydroxydecanoyl-CoA + NAD+ -> 3-Oxodecanoyl-CoA + H+ + NADH  (cytosol)
   Genes: WP_090286809.1

34. Acetyl-CoA C-acyltransferase (dodecanoyl-CoA) (r) (ACACT6r), EC 2.3.1.9
   Acetyl-CoA + Dodecanoyl-CoA (n-C12:0CoA) <-> 3-Oxotetradecanoyl-CoA + CoA  (cytosol)
   Genes: WP_090286743.1 or WP_090288279.1

35. 3-hydroxyacyl-CoA dehydrogenase (3-oxotetradecanoyl-CoA) (HACD6), EC 1.1.1.35
   3-Oxotetradecanoyl-CoA + H+ + NADH <-> (S)-3-Hydroxytetradecanoyl-CoA + NAD+  (cytosol)
   Genes: WP_090288277.1

36. 3-hydroxyacyl-CoA dehydrogenase (3-oxotetradecanoyl-CoA) (HACD6i), EC 1.1.1.35
   (S)-3-Hydroxytetradecanoyl-CoA + NAD+ -> 3-Oxotetradecanoyl-CoA + H+ + NADH  (cytosol)
   Genes: WP_090286809.1

37. Acetyl-CoA C-acyltransferase (tetradecanoyl-CoA) (r) (ACACT7r), EC 2.3.1.9
   Acetyl-CoA + Tetradecanoyl-CoA (n-C14:0CoA) <-> 3-Oxohexadecanoyl-CoA + CoA  (cytosol)
   Genes: WP_090286743.1 or WP_090288279.1

38. 3-hydroxyacyl-CoA dehydrogenase (3-oxohexadecanoyl-CoA) (HACD7), EC 1.1.1.35
   3-Oxohexadecanoyl-CoA + H+ + NADH <-> (S)-3-Hydroxyhexadecanoyl-CoA + NAD+  (cytosol)
   Genes: WP_090288277.1

39. 3-hydroxyacyl-CoA dehydrogenase (3-oxohexadecanoyl-CoA) (HACD7i), EC 1.1.1.35
   (S)-3-Hydroxyhexadecanoyl-CoA + NAD+ -> 3-Oxohexadecanoyl-CoA + H+ + NADH  (cytosol)
   Genes: WP_090286809.1

40. Acetyl-CoA carboxylase (ACCOAC), EC 6.4.1.2
   Acetyl-CoA + ATP + Bicarbonate -> ADP + H+ + Malonyl-CoA + Phosphate  (cytosol)
   Genes: WP_090283456.1 and WP_090285090.1 and WP_090286479.1 and WP_090286481.1

41. Malonyl-CoA-ACP transacylase (MCOATA), EC 2.3.1.86
   Acyl carrier protein + Malonyl-CoA <-> CoA + Malonyl-[acyl-carrier protein]  (cytosol)
   Genes: WP_090283746.1 or (WP_090283746.1 and WP_090283869.1)

42. Fatty acid biosynthesis (n-C12:0) (C120SN)
   Acetoacetyl-ACP + 14 H+ + 4 Malonyl-[acyl-carrier protein] + 10 NADPH -> 4 Acyl carrier protein + 4 CO2 + Dodecanoyl-ACP (n-C12:0ACP) + 5 H2O + 10 NADP+  (cytosol)
   Genes: WP_090283742.1 and WP_090283744.1 and WP_090285767.1 and WP_090287703.1

43. Acetyl-CoA ACP transacylase (ACOATA), EC 2.3.1.86
   Acyl carrier protein + Acetyl-CoA <-> Acetyl-ACP + CoA  (cytosol)
   Genes: WP_090283742.1 or WP_090283748.1 or (WP_090283748.1 and WP_090283869.1)

44. Beta-ketoacyl-ACP synthase (KAS14), EC 2.3.1.86
   Acetyl-ACP + H+ + Malonyl-[acyl-carrier protein] -> Acyl carrier protein + Acetoacetyl-ACP + CO2  (cytosol)
   Genes: WP_090283742.1 or WP_090283748.1

45. Fatty acid biosynthesis (n-C14:0) (C140SN)
   Acetoacetyl-ACP + 17 H+ + 5 Malonyl-[acyl-carrier protein] + 12 NADPH -> 5 Acyl carrier protein + 5 CO2 + 6 H2O + Myristoyl-ACP (n-C14:0ACP) + 12 NADP+  (cytosol)
   Genes: WP_090283742.1 and WP_090283744.1 and WP_090285767.1 and WP_090287703.1

46. Fatty acid biosynthesis (n-C16:0) (C160SN)
   Acetoacetyl-ACP + 20 H+ + 6 Malonyl-[acyl-carrier protein] + 14 NADPH -> 6 Acyl carrier protein + 6 CO2 + 7 H2O + 14 NADP+ + Palmitoyl-ACP (n-C16:0ACP)  (cytosol)
   Genes: WP_090283742.1 and WP_090283744.1 and WP_090285767.1 and WP_090287703.1

47. 3-hydroxy-myristoyl-ACP synthesis (KAS16)
   Dodecanoyl-ACP (n-C12:0ACP) + 2 H+ + Malonyl-[acyl-carrier protein] + NADPH -> (R)-3-Hydroxytetradecanoyl-[acyl-carrier protein] + Acyl carrier protein + CO2 + NADP+  (cytosol)
   Genes: WP_090283742.1 and WP_090283744.1

48. Beta-ketoacyl-ACP synthase (2) (KAS15), EC 2.3.1.180
   Acetyl-CoA + H+ + Malonyl-[acyl-carrier protein] -> Acetoacetyl-ACP + CO2 + CoA  (cytosol)
   Genes: WP_090283742.1 or WP_090283748.1

49. Malonyl-ACP decarboxylase (MACPD), EC 4.1.1.87
   H+ + Malonyl-[acyl-carrier protein] -> Acetyl-ACP + CO2  (cytosol)
   Genes: WP_090283742.1 or WP_090283748.1

50. Acetyl-CoA C-acyltransferase (decanoyl-CoA) (r) (ACACT5r), EC 2.3.1.9
   3-Oxododecanoyl-CoA + CoA -> Acetyl-CoA + Decanoyl-CoA (n-C10:0CoA)  (cytosol)
   Genes: WP_090286743.1 or WP_090288279.1

51. CDP-Diacylglycerol pyrophostatase (Ecoli) (CDAPPA_EC)
   H2O + 0.02 CDPdiacylglycerol (E coli) -> CMP + 2 H+ + 0.02 Phosphatidate (E.coli)  (cytosol)

52. CDP-Diacylglycerol synthetase (Ecoli) (DASYN_EC)
   CTP + H+ + 0.02 Phosphatidate (E.coli) <-> Diphosphate + 0.02 CDPdiacylglycerol (E coli)  (cytosol)
   Genes: WP_090285781.1

53. 3-hydroxyacyl-CoA dehydrogenase (3-oxododecanoyl-CoA) (HACD5), EC 1.1.1.35
   3-Oxododecanoyl-CoA + H+ + NADH <-> (S)-3-Hydroxydodecanoyl-CoA + NAD+  (cytosol)
   Genes: WP_090288277.1

54. 3-hydroxyacyl-CoA dehydrogenase (3-oxododecanoyl-CoA) (HACD5i), EC 1.1.1.35
   (S)-3-Hydroxydodecanoyl-CoA + NAD+ -> 3-Oxododecanoyl-CoA + H+ + NADH  (cytosol)
   Genes: WP_090286809.1

Genes: WP_090286743.1, WP_090288279.1, WP_090283456.1, WP_090285090.1, WP_090286479.1, WP_090286481.1, WP_090284649.1, WP_090283742.1, WP_090283748.1, WP_090283869.1, WP_090283744.1, WP_090285767.1, WP_090287703.1, WP_090286809.1, WP_090285781.1, WP_090288277.1, WP_090283746.1